Multi-process regulation > UPR (Unfolded Protein Response) signalling > S1P/S2P-bZIP17/28 pathway > transcription factor protease (S2P)
Solanum lycopersicum, MapMan bin assignment (PLAZA 5.0)

Identifier: 27.11.2.2
Parent bin: Multi-process regulation > UPR (Unfolded Protein Response) signalling > S1P/S2P-bZIP17/28 pathway

Genes assigned to this bin (2):
- LOC101252708 (membrane-bound transcription factor site-2 protease homolog)
- LOC101254520 (membrane-bound transcription factor site-2 protease homolog)
